MapMan bin: Chromatin organisation > post-translational histone modification > PRC1 bifunctional histone ubiquitination and methylation reader complex > core components > modification writer component RING1
Species: Oryza sativa ssp. indica
Database: MapMan bin assignment (PLAZA 5.0)
Identifier: 12.3.6.1.2
Parent bin: Chromatin organisation > post-translational histone modification > PRC1 bifunctional histone ubiquitination and methylation reader complex > core components

Genes assigned to this bin (2):
- OsR498G0511106300.01
- OsR498G0102140600.01
